Carbohydrate-active enzymes of one genome, by CAZy family (locus or protein name [GenBank protein]).
Glycoside Hydrolases (GH) in 10 proteins; GlycosylTransferases (GT) in 19 proteins; Carbohydrate Esterases (CE) in 1 proteins; Carbohydrate-Binding Modules (CBM) in 2 proteins

GH1 (1): K9E64_03145 (LacG) [UAS03891.1]
GH13 (1): K9E64_11480 (TreC) [UAS03262.1]
GH20 (1): K9E64_00710 [UAS03497.1]
GH32 (1): K9E64_03950 [UAS04005.1]
GH35 (1): K9E64_00605 [UAS03479.1]
GH73 (3): K9E64_05025 [UAS04153.1]; K9E64_02605 [UAS03798.1]; K9E64_01405 [UAS03608.1]
GH101 (1): K9E64_00580 [UAS03476.1]
GHnc (1): K9E64_01625 [UAS03646.1]
GT2 (5): K9E64_01460 [UAS03619.1]; K9E64_09900 [UAS03031.1]; K9E64_00730 (PgaC) [UAS03500.1]; K9E64_08625 [UAS02832.1]; K9E64_01450 [UAS03617.1]
GT4 (4): K9E64_08610 [UAS02829.1]; K9E64_00935 (GtfA) [UAS03536.1]; K9E64_06590 (BshA) [UAS02507.1]; K9E64_08595 [UAS02826.1]
GT8 (2): K9E64_00940 (GtfB) [UAS03537.1]; K9E64_09740 (GtfB) [UAS03004.1]
GT26 (1): K9E64_10260 [UAS03087.1]
GT28 (2): K9E64_08825 [UAS02857.1]; K9E64_06750 [UAS02535.1]
GT51 (2): K9E64_05225 [UAS04186.1]; K9E64_06630 [UAS02514.1]
GT119 (2): K9E64_03720 [UAS03976.1]; K9E64_08210 [UAS02765.1]
GTnc (1): K9E64_09945 [UAS03036.1]
CE9 (1): K9E64_00630 (NagA) [UAS03484.1]
CBM50+CBM50 (1): K9E64_10110 [UAS03063.1]
CBM50+CBM50+CBM50 (1): K9E64_11685 [UAS03292.1]

Together, these records describe Staphylococcus pseudintermedius HSP147.